A KEGG organism pathway
Organism: Pseudomonas triclosanedens (Prokaryotes > Bacteria > other Gammaproteobacteria > Pseudomonas)
Derived from the reference map by orthology, which does not show that the pathway is active here.
Only part of this genome's gene assignments is listed here.

[Reactions]
L-Tyrosine => L-Tyrosyl-tRNA(Tyr). ATP + L-Tyrosine + tRNA(Tyr) <=> AMP + Diphosphate + L-Tyrosyl-tRNA(Tyr) (R02918, EC 6.1.1.1). Catalysed by tyrosyl-tRNA synthetase: tyrS (OU419_03195).
L-Alanine => L-Alanyl-tRNA. ATP + L-Alanine + tRNA(Ala) <=> AMP + Diphosphate + L-Alanyl-tRNA (R03038, EC 6.1.1.7). Catalysed by alanyl-tRNA synthetase: alaS (OU419_09620).
L-Arginine => L-Arginyl-tRNA(Arg). ATP + L-Arginine + tRNA(Arg) <=> AMP + Diphosphate + L-Arginyl-tRNA(Arg) (R03646, EC 6.1.1.19). Catalysed by arginyl-tRNA synthetase: argS (OU419_02480).
L-Asparaginyl-tRNA(Asn) => L-Aspartyl-tRNA(Asn). L-Asparaginyl-tRNA(Asn) + L-Glutamate + Orthophosphate + ADP <=> L-Aspartyl-tRNA(Asn) + L-Glutamine + ATP + H2O (R04212, EC 6.3.5.6). Catalysed by aspartyl-tRNA(Asn)/glutamyl-tRNA(Gln) amidotransferase subunit A: gatA (OU419_05425); aspartyl-tRNA(Asn)/glutamyl-tRNA(Gln) amidotransferase subunit B: gatB (OU419_05420); aspartyl-tRNA(Asn)/glutamyl-tRNA(Gln) amidotransferase subunit C: gatC (OU419_05430).
L-Cysteine => L-Cysteinyl-tRNA(Cys). ATP + L-Cysteine + tRNA(Cys) <=> AMP + Diphosphate + L-Cysteinyl-tRNA(Cys) (R03650, EC 6.1.1.16). Catalysed by cysteinyl-tRNA synthetase: cysS (OU419_12005).
L-Glutamine => Glutaminyl-tRNA. ATP + L-Glutamine + tRNA(Gln) <=> AMP + Diphosphate + Glutaminyl-tRNA (R03652, EC 6.1.1.18). Catalysed by glutaminyl-tRNA synthetase: OU419_12000.
Glutaminyl-tRNA => L-Glutamyl-tRNA(Gln). Glutaminyl-tRNA + L-Glutamate + Orthophosphate + ADP <=> L-Glutamyl-tRNA(Gln) + L-Glutamine + ATP + H2O (R03905, EC 6.3.5.7). Catalysed by aspartyl-tRNA(Asn)/glutamyl-tRNA(Gln) amidotransferase subunit A: gatA; aspartyl-tRNA(Asn)/glutamyl-tRNA(Gln) amidotransferase subunit B: gatB; aspartyl-tRNA(Asn)/glutamyl-tRNA(Gln) amidotransferase subunit C: gatC.
Glycine => Glycyl-tRNA(Gly). ATP + Glycine + tRNA(Gly) <=> AMP + Diphosphate + Glycyl-tRNA(Gly) (R03654, EC 6.1.1.14). Catalysed by glycyl-tRNA synthetase alpha chain: glyQ (OU419_00040); glycyl-tRNA synthetase beta chain: glyS (OU419_00035).
L-Histidine => L-Histidyl-tRNA(His). ATP + L-Histidine + tRNA(His) <=> AMP + Diphosphate + L-Histidyl-tRNA(His) (R03655, EC 6.1.1.21). Catalysed by histidyl-tRNA synthetase: hisS (OU419_22050).
L-Isoleucine => L-Isoleucyl-tRNA(Ile). ATP + L-Isoleucine + tRNA(Ile) <=> AMP + Diphosphate + L-Isoleucyl-tRNA(Ile) (R03656, EC 6.1.1.5). Catalysed by isoleucyl-tRNA synthetase: ileS (OU419_04860).
L-Leucine => L-Leucyl-tRNA. ATP + L-Leucine + tRNA(Leu) <=> AMP + Diphosphate + L-Leucyl-tRNA (R03657, EC 6.1.1.4). Catalysed by leucyl-tRNA synthetase: leuS (OU419_03870).
L-Lysine => L-Lysyl-tRNA. ATP + L-Lysine + tRNA(Lys) <=> AMP + Diphosphate + L-Lysyl-tRNA (R03658, EC 6.1.1.6). Catalysed by lysyl-tRNA synthetase, class II: lysS (OU419_21580).
L-Methionine => L-Methionyl-tRNA. ATP + L-Methionine + tRNA(Met) <=> AMP + Diphosphate + L-Methionyl-tRNA (R03659, EC 6.1.1.10). Catalysed by methionyl-tRNA synthetase: metG (OU419_07640).
L-Methionyl-tRNA + 10-Formyltetrahydrofolate <=> Tetrahydrofolate + N-Formylmethionyl-tRNA (R03940, EC 2.1.2.9). Catalysed by methionyl-tRNA formyltransferase: fmt (OU419_00095).
L-Phenylalanine => L-Phenylalanyl-tRNA(Phe). ATP + L-Phenylalanine + tRNA(Phe) <=> AMP + Diphosphate + L-Phenylalanyl-tRNA(Phe) (R03660, EC 6.1.1.20). Catalysed by phenylalanyl-tRNA synthetase alpha chain: pheS (OU419_10650); phenylalanyl-tRNA synthetase beta chain: pheT (OU419_10655).
L-Proline => L-Prolyl-tRNA(Pro). ATP + L-Proline + tRNA(Pro) <=> AMP + Diphosphate + L-Prolyl-tRNA(Pro) (R03661, EC 6.1.1.15). Catalysed by prolyl-tRNA synthetase: OU419_08405.
L-Serine => L-Seryl-tRNA(Ser). ATP + L-Serine + tRNA(Ser) <=> AMP + Diphosphate + L-Seryl-tRNA(Ser) (R03662, EC 6.1.1.11). Catalysed by seryl-tRNA synthetase: serS (OU419_17055).
L-Threonine => L-Threonyl-tRNA(Thr). ATP + L-Threonine + tRNA(Thr) <=> AMP + Diphosphate + L-Threonyl-tRNA(Thr) (R03663, EC 6.1.1.3). Catalysed by threonyl-tRNA synthetase: thrS (OU419_10630).
L-Tryptophan => L-Tryptophanyl-tRNA(Trp). ATP + L-Tryptophan + tRNA(Trp) <=> AMP + Diphosphate + L-Tryptophanyl-tRNA(Trp) (R03664, EC 6.1.1.2). Catalysed by tryptophanyl-tRNA synthetase: OU419_05620, OU419_20345.
L-Valine => L-Valyl-tRNA(Val). ATP + L-Valine + tRNA(Val) <=> AMP + Diphosphate + L-Valyl-tRNA(Val) (R03665, EC 6.1.1.9). Catalysed by valyl-tRNA synthetase: OU419_22205.
L-Aspartate => L-Aspartyl-tRNA(Asp). tRNA(Asp) + L-Aspartate + ATP <=> L-Aspartyl-tRNA(Asp) + Diphosphate + AMP (R05577, EC 6.1.1.12). Catalysed by aspartyl-tRNA synthetase: aspS (OU419_08445).
L-Glutamate => L-Glutamyl-tRNA(Glu). tRNA(Glu) + L-Glutamate + ATP <=> L-Glutamyl-tRNA(Glu) + Diphosphate + AMP (R05578, EC 6.1.1.17). Catalysed by glutamyl-tRNA synthetase: gltX (OU419_20175).
L-Serine => L-Seryl-tRNA(Sec). ATP + L-Serine + tRNA(Sec) <=> AMP + Diphosphate + L-Seryl-tRNA(Sec) (R08218, EC 6.1.1.11). Catalysed by seryl-tRNA synthetase: serS.
L-Seryl-tRNA(Sec) => L-Selenocysteinyl-tRNA(Sec). L-Seryl-tRNA(Sec) + Selenophosphoric acid <=> L-Selenocysteinyl-tRNA(Sec) + Orthophosphate (R08219, EC 2.9.1.1). Catalysed by L-seryl-tRNA(Ser) seleniumtransferase: selA (OU419_24745).

[Other genes on the map]
OU419_09645: tRNA-Arg [K14219]
OU419_20205: tRNA-Asn [K14220]
OU419_20155: tRNA-Glu [K14224]
OU419_20165: tRNA-Glu [K14224]
OU419_16685: tRNA-Gly [K14225]
OU419_11060: tRNA-Ile [K14227]
OU419_03260: tRNA-Trp [K14235]

The pathway described above: Aminoacyl-tRNA biosynthesis - Pseudomonas triclosanedens
KEGG pathway ptrl00970
Class: Genetic Information Processing > Translation
